Glycogen biosynthesis in Syntrophobacter fumaroxidans MPOB

Class: Glycan biosynthesis. Proteins placed by automatic annotation (unreviewed entries).

Member: glucose-1-phosphate adenylyltransferase (EC 2.7.7.27). Genes: glgC (Sfum_3485, A0LP04)
  alpha-D-glucose 1-phosphate + ATP + H(+) = ADP-alpha-D-glucose + diphosphate [RHEA:12120]
Member: starch synthase (EC 2.4.1.21). Genes: glgA (Sfum_2113, A0LK44)
  [(1->4)-alpha-D-glucosyl](n) + ADP-alpha-D-glucose = [(1->4)-alpha-D-glucosyl](n+1) + ADP + H(+) [RHEA:18189]
Other members. Genes: glgB (Sfum_3451, A0LNX0)
